Protein lipoylation via endogenous pathway in Leifsonia xyli subsp. cynodontis DSM 46306

Class: Protein modification. Proteins placed by automatic annotation (unreviewed entries).

Sub-pathway: protein N(6)-(lipoyl)lysine from octanoyl-[acyl-carrier-protein]
Step 1 of 2: lipoyl(octanoyl) transferase (EC 2.3.1.181). Genes: lipB (O159_15790, U3PDJ8)
  octanoyl-[ACP] + L-lysyl-[protein] = N(6)-octanoyl-L-lysyl-[protein] + holo-[ACP] + H(+) [RHEA:17665]
Step 2 of 2: lipoyl synthase (EC 2.8.1.8). Genes: lipA (O159_15800, U3P833)
  [[Fe-S] cluster scaffold protein carrying a second [4Fe-4S](2+) cluster] + N(6)-octanoyl-L-lysyl-[protein] + 2 oxidized [2Fe-2S]-[ferredoxin] + 2 S-adenosyl-L-methionine + 4 H(+) = [[Fe-S] cluster scaffold protein] + N(6)-[(R)-dihydrolipoyl]-L-lysyl-[protein] + 4 Fe(3+) + 2 hydrogen sulfide + 2 5'-deoxyadenosine + 2 L-methionine + 2 reduced [2Fe-2S]-[ferredoxin] [RHEA:16585]
